Upstream protein: Cxcr1
Organism: Mus musculus (translated from human by orthology)
Modification: phosphorylation
Evidence: text mining, prediction, high-throughput screens or automatic expansion of pathway diagrams; not curated as such by hand; the effect may be indirect
Protein name: C-X-C chemokine receptor type 1

Proteins and sites reported downstream:
Gria1: Ser863 [REACH; PMID 20202754]
Gsk3b: Ser9 [REACH; PMID 29665837]
Tp53: Ser18 [REACH; PMID 33161156]
Trp53: Ser18 [REACH; PMID 33161156]